A KEGG organism pathway
Organism: Streptomyces griseofuscus (Prokaryotes > Bacteria > Actinomycetota > Streptomyces)
Projected from a reference pathway through KEGG orthologs, so not all of it need apply to this organism.

## Reaction sequence 1
1) Sulfate <=> Adenylyl sulfate. ATP + Sulfate <=> Diphosphate + Adenylyl sulfate (R00529, EC 2.7.7.4). Catalysed by sulfate adenylyltransferase subunit 1: HEP81_01894; sulfate adenylyltransferase subunit 2: cysD (HEP81_01893).
2) Adenylyl sulfate => 3'-Phosphoadenylyl sulfate. ATP + Adenylyl sulfate <=> ADP + 3'-Phosphoadenylyl sulfate (R00509, EC 2.7.1.25). Catalysed by adenylylsulfate kinase: cysC (HEP81_01892).
3) 3'-Phosphoadenylyl sulfate => Sulfite. Thioredoxin + 3'-Phosphoadenylyl sulfate <=> Thioredoxin disulfide + Sulfite + Adenosine 3',5'-bisphosphate (R02021, EC 1.8.4.8). Catalysed by phosphoadenosine phosphosulfate reductase: HEP81_01891.
4) Sulfite <=> Hydrogen sulfide. Hydrogen sulfide + 6 Oxidized ferredoxin + 3 H2O <=> Sulfite + 6 Reduced ferredoxin + 6 H+ (R00859, EC 1.8.7.1). Catalysed by sulfite reductase (ferredoxin): HEP81_01889.

## Further reactions
* O-Succinyl-L-homoserine + Hydrogen sulfide => Succinate + L-Homocysteine. O-Succinyl-L-homoserine + Hydrogen sulfide <=> L-Homocysteine + Succinate (R01288, EC 2.5.1.48). Catalysed by cystathionine gamma-synthase: HEP81_03024.
* Hydrogen sulfide => Polysulfide. n Hydrogen sulfide + n Quinone <=> Polysulfide + n Hydroquinone (R10152, EC 1.8.5.4). Catalysed by sulfide:quinone oxidoreductase: HEP81_00526.
* Thiosulfate => Sulfite. Thiosulfate + Cyanide ion <=> Sulfite + Thiocyanate (R01931, EC 2.8.1.1). Catalysed by thiosulfate/3-mercaptopyruvate sulfurtransferase: HEP81_02198, HEP81_04148.
* L-Homoserine => O-Succinyl-L-homoserine. Succinyl-CoA + L-Homoserine <=> CoA + O-Succinyl-L-homoserine (R01777, EC 2.3.1.46). Catalysed by homoserine O-acetyltransferase/O-succinyltransferase: metX (HEP81_01020).
* Alkanesulfonate => Sulfite. Alkanesulfonate + Reduced FMN + Oxygen <=> Aldehyde + FMN + Sulfite + H2O (R07210, EC 1.14.14.5). Catalysed by FMN reductase: ssuE (HEP81_00276), HEP81_03431; alkanesulfonate monooxygenase: HEP81_00274, HEP81_01706.
* Dimethyl sulfone => Methanesulfonic acid. Dimethyl sulfone + 2 Reduced FMN + 2 Oxygen <=> Methanesulfonic acid + Formaldehyde + 2 FMN + 2 H2O (R10203, EC 1.14.14.35). Catalysed by dimethylsulfone monooxygenase: sfnG (HEP81_00278).
* Methanesulfonic acid => Sulfite. Methanesulfonic acid + Reduced FMN + Oxygen <=> FMN + Sulfite + H2O + Formaldehyde (R10206, EC 1.14.14.34, 1.14.14.5). Catalysed by FMN reductase: ssuE, HEP81_03431; alkanesulfonate monooxygenase: HEP81_00274, HEP81_01706.

## Other genes on the map
* HEP81_01896: aliphatic sulfonate ABC transporter substrate-binding protein [K15553]
* HEP81_02216: transporter substrate-binding domain-containing protein [K15553]
* HEP81_05149: transport-associated lipoprotein [K15553]
* HEP81_01898: ABC transporter permease [K15554]
* HEP81_02217: ABC transporter permease [K15554]
* HEP81_05148: ABC transporter permease [K15554]
* HEP81_01897: ABC transporter ATP-binding protein [K15555; EC 7.6.2.14]
* HEP81_02218: ABC transporter ATP-binding protein [K15555; EC 7.6.2.14]
* HEP81_05147: ABC transporter ATP-binding protein [K15555; EC 7.6.2.14]

## Compounds on the reference map, across all species
Acetate; Succinate; 3'-Phosphoadenylyl sulfate; Adenosine 3',5'-bisphosphate; Sulfate; L-Serine; L-Methionine; Acetaldehyde; Sulfur; Sulfite; L-Cysteine; L-Homocysteine; Adenylyl sulfate; Taurine; L-Homoserine; Hydrogen sulfide; Thiosulfate; Methanethiol; Acrylic acid; Dimethyl sulfide; Propenoyl-CoA; O-Acetyl-L-serine; 3-Hydroxypropanoate; O-Succinyl-L-homoserine; 4-Methylthio-2-oxobutanoic acid; Trithionate; Tetrathionate; S-Methyl-L-methionine; 2-(Methylthio)ethanesulfonate; S,S-Dimethyl-beta-propiothetin; 3-(Methylthio)propanoate; Dimethyl sulfone; Dimethyl sulfoxide; Methanesulfonic acid; Alkanesulfonate; S-Sulfanylglutathione; Polysulfide; 3-(Methylthio)propanoyl-CoA; 3-(Methylthio)acryloyl-CoA; (2R)-2-Hydroxy-4-(methylsulfanyl)butanoate; (2R)-4-(Dimethylsulfaniumyl)-2-hydroxybutanoate; Protein-trisulfide; 3-Aminopropyl(dimethyl)sulfanium; 3-Dimethylsulfoniopropionaldehyde

Name of this pathway: Sulfur metabolism - Streptomyces griseofuscus
KEGG pathway sgf00920
Class: Metabolism > Energy metabolism

Sulfur is an essential element for life and the metabolism of organic sulfur compounds plays an important role in the global sulfur cycle. Sulfur occurs in various oxidation states ranging from +6 in sulfate to -2 in sulfide (H2S). Sulfate reduction can occur in both an energy consuming assimilatory pathway and an energy producing dissimilatory pathway. The assimilatory pathway, which is found in a wide range of organisms, produces reduced sulfur compounds for the biosynthesis of S-containing amino acids and does not lead to direct excretion of sulfide. In the dissimilatory pathway, which is restricted to obligatory anaerobic bacterial and archaeal lineages, sulfate (or sulfur) is the terminal electron acceptor of the respiratory chain producing large quantities of inorganic sulfide. Both pathways start from the activation of sulfate by reaction with ATP to form adenylyl sulfate (APS). In the assimilatory pathway APS is converted to 3'-phosphoadenylyl sulfate (PAPS) and then reduced to sulfite, and sulfite is further reduced to sulfide by the assimilatory sulfite reductase. In the dissimilatory pathway APS is directly reduced to sulfite, and sulfite is further reduced to sulfide by the dissimilatory sulfite reductase. The capacity for oxidation of sulfur is quite widespread among bacteria and archaea, comprising phototrophs and chemolithoautotrophs. The SOX (sulfur-oxidation) system is a well-known sulfur oxidation pathway and is found in both photosynthetic and non-photosynthetic sulfur-oxidizing bacteria. Green sulfur bacteria and purple sulfur bacteria carry out anoxygenic photosynthesis with reduced sulfur compounds such as sulfide and elemental sulfur, as well as thiosulfate (in some species with the SOX system), as the electron donor for photoautotrophic growth. In some chemolithoautotrophic sulfur oxidizers (such as Thiobacillus denitrificans), it has been suggested that dissimilatory sulfur reduction enzymes operate in the reverse direction, forming a sulfur oxidation pathway from sulfite to APS and then to sulfate.

## Modules complete in this genome
* Assimilatory sulfate reduction, sulfate => H2S (M00176)

## Related pathways
* Glycine, serine and threonine metabolism; Cysteine and methionine metabolism; Propanoate metabolism; Methane metabolism; Other carbon fixation pathways
